# Arginine and proline metabolism - Varroa destructor (honeybee mite)
KEGG pathway vde00330
Organism: Varroa destructor (honeybee mite) (Eukaryotes > Animals > other Arthropods > Chelicerates)
Projected from a reference pathway through KEGG orthologs, so not all of it need apply to this organism.
Class: Metabolism > Amino acid metabolism

Proline metabolism (module M00972, complete in this genome)
(1) L-Ornithine <=> L-Glutamate 5-semialdehyde. L-Ornithine + 2-Oxoglutarate <=> L-Glutamate 5-semialdehyde + L-Glutamate (R00667, EC 2.6.1.13). Catalysed by ornithine--oxo-acid transaminase: Oat (111254628).
(2) L-Glutamate 5-semialdehyde <=> (S)-1-Pyrroline-5-carboxylate. L-Glutamate 5-semialdehyde <=> (S)-1-Pyrroline-5-carboxylate + H2O (R03314). Non-enzymatic.
(3) (S)-1-Pyrroline-5-carboxylate <=> L-Proline. L-Proline + NAD+ <=> (S)-1-Pyrroline-5-carboxylate + NADH + H+ (R01248, EC 1.5.1.2). Catalysed by pyrroline-5-carboxylate reductase: 111252541, 111248929. Alternatively: L-Proline + NADP+ <=> (S)-1-Pyrroline-5-carboxylate + NADPH + H+ (R01251, EC 1.5.1.2). Catalysed by pyrroline-5-carboxylate reductase: 111252541, 111248929.
(4) L-Proline => (S)-1-Pyrroline-5-carboxylate. L-Proline + Quinone <=> (S)-1-Pyrroline-5-carboxylate + Hydroquinone (R01253, EC 1.5.5.2). Catalysed by proline dehydrogenase: slgA (111250632).

Proline biosynthesis, glutamate => proline (module M00015, complete in this genome)
(1) L-Glutamate => L-Glutamyl 5-phosphate. ATP + L-Glutamate <=> ADP + L-Glutamyl 5-phosphate (R00239, EC 2.7.2.11). Catalysed by delta-1-pyrroline-5-carboxylate synthetase: P5CS (111253865).
(2) L-Glutamyl 5-phosphate => L-Glutamate 5-semialdehyde. L-Glutamate 5-semialdehyde + Orthophosphate + NADP+ <=> L-Glutamyl 5-phosphate + NADPH + H+ (R03313, EC 1.2.1.41). Catalysed by delta-1-pyrroline-5-carboxylate synthetase: P5CS.
(3) L-Glutamate 5-semialdehyde <=> (S)-1-Pyrroline-5-carboxylate. L-Glutamate 5-semialdehyde <=> (S)-1-Pyrroline-5-carboxylate + H2O (R03314). Non-enzymatic.
(4) (S)-1-Pyrroline-5-carboxylate <=> L-Proline. Reaction R01251 (111252541, 111248929), as in step 3 of module M00972.

Polyamine biosynthesis, arginine => ornithine => putrescine (module M00134, complete in this genome)
(1) L-Arginine => L-Ornithine. L-Arginine + H2O <=> L-Ornithine + Urea (R00551, EC 3.5.3.1). Catalysed by arginase: arg (111255607).
(2) L-Ornithine => Putrescine. L-Ornithine <=> Putrescine + CO2 (R00670, EC 4.1.1.17). Catalysed by ornithine decarboxylase: 111246289, 111250500, 111250650, 111250882.

GABA biosynthesis, eukaryotes, putrescine => GABA (module M00135, complete in this genome)
(1) Putrescine => N-Acetylputrescine. Reaction R01156. No gene is listed for this step.
(2) N-Acetylputrescine => N4-Acetylaminobutanal. N-Acetylputrescine + H2O + Oxygen <=> N4-Acetylaminobutanal + Ammonia + Hydrogen peroxide (R04025, EC 1.4.3.4). Catalysed by monoamine oxidase: 111253414, 111245961.
(3) N4-Acetylaminobutanal => 4-Acetamidobutanoate. N4-Acetylaminobutanal + NAD+ + H2O <=> 4-Acetamidobutanoate + NADH + H+ (R05050, EC 1.2.1.3). Catalysed by aldehyde dehydrogenase (NAD+): 111251881, Aldh (111252993), 111246401; aldehyde dehydrogenase family 7 member A1: Aldh7A1 (111248475).
(4) 4-Acetamidobutanoate => 4-Aminobutanoate. Reaction R01987. No gene is listed for this step.

Polyamine biosynthesis, arginine => agmatine => putrescine => spermidine (module M00133, partly present)
(1) L-Arginine => Agmatine. Reaction R00566. No gene is listed for this step.
(2) Agmatine => Putrescine. Reaction R01157. No gene is listed for this step.
(3) New starting compound: S-Adenosyl-L-methionine => S-Adenosylmethioninamine. S-Adenosyl-L-methionine + H+ <=> S-Adenosylmethioninamine + CO2 (R00178, EC 4.1.1.50). Catalysed by S-adenosylmethionine decarboxylase: SamDC (111247882).
(4) S-Adenosylmethioninamine + Putrescine => Spermidine. S-Adenosylmethioninamine + Putrescine <=> 5'-Methylthioadenosine + Spermidine (R01920, EC 2.5.1.16). Catalysed by spermidine synthase: SpdS (111247795).

Further reactions
L-Glutamate 5-semialdehyde => L-Glutamate. L-Glutamate 5-semialdehyde + NADP+ + H2O <=> L-Glutamate + NADPH + H+ (R13148, EC 1.2.1.88). Catalysed by 1-pyrroline-5-carboxylate dehydrogenase: P5CDh1 (111247402).
L-Arginine => L-Arginine phosphate. ATP + L-Arginine <=> ADP + L-Arginine phosphate (R00554, EC 2.7.3.3). Catalysed by arginine kinase: 111251711, 111251070.
4-Aminobutanoate => Homocarnosine. Homocarnosine + H2O <=> 4-Aminobutanoate + L-Histidine (R01992, EC 3.4.13.18). Catalysed by cytosolic nonspecific dipeptidase: 111245322.
4-Aminobutyraldehyde => 4-Aminobutanoate. 4-Aminobutyraldehyde + NADP+ + H2O <=> 4-Aminobutanoate + NADPH + H+ (R01986, EC 1.2.1.3). Catalysed by aldehyde dehydrogenase (NAD+): 111251881, Aldh, 111246401; aldehyde dehydrogenase family 7 member A1: Aldh7A1.
4-Aminobutyraldehyde => 4-Aminobutanoate. 4-Aminobutyraldehyde + NAD+ + H2O <=> 4-Aminobutanoate + NADH + H+ (R02549, EC 1.2.1.3). Catalysed by aldehyde dehydrogenase (NAD+): 111251881, Aldh, 111246401; aldehyde dehydrogenase family 7 member A1: Aldh7A1.
Putrescine => N-Acetylputrescine. Acetyl-CoA + Putrescine <=> CoA + N-Acetylputrescine (R01154, EC 2.3.1.57). Catalysed by diamine N-acetyltransferase: 111252283, 111247771.
S-Adenosylmethioninamine + Spermidine => Spermine. S-Adenosylmethioninamine + Spermidine <=> 5'-Methylthioadenosine + Spermine (R02869, EC 2.5.1.22). Catalysed by spermine synthase: Sms (111250423).
L-Glutamate 5-semialdehyde => L-Glutamate. L-Glutamate 5-semialdehyde + NAD+ + H2O <=> L-Glutamate + NADH + H+ (R00245, EC 1.2.1.88). Catalysed by 1-pyrroline-5-carboxylate dehydrogenase: P5CDh1.
(S)-1-Pyrroline-5-carboxylate => L-Glutamate. (S)-1-Pyrroline-5-carboxylate + NAD+ + 2 H2O <=> L-Glutamate + NADH + H+ (R00707, EC 1.2.1.88). Catalysed by 1-pyrroline-5-carboxylate dehydrogenase: P5CDh1.
L-Proline => Hydroxyproline. L-Proline + 2-Oxoglutarate + Oxygen <=> Hydroxyproline + Succinate + CO2 (R01252, EC 1.14.11.2). Catalysed by prolyl 4-hydroxylase: PH4alphaEFB (111245829).
L-1-Pyrroline-3-hydroxy-5-carboxylate => Hydroxyproline. Hydroxyproline + NAD+ <=> L-1-Pyrroline-3-hydroxy-5-carboxylate + NADH + H+ (R03291, EC 1.5.1.2). Catalysed by pyrroline-5-carboxylate reductase: 111252541, 111248929.
L-1-Pyrroline-3-hydroxy-5-carboxylate => Hydroxyproline. Hydroxyproline + NADP+ <=> L-1-Pyrroline-3-hydroxy-5-carboxylate + NADPH + H+ (R03293, EC 1.5.1.2). Catalysed by pyrroline-5-carboxylate reductase: 111252541, 111248929.
L-4-Hydroxyglutamate semialdehyde => L-erythro-4-Hydroxyglutamate. L-erythro-4-Hydroxyglutamate + NADH + H+ <=> L-4-Hydroxyglutamate semialdehyde + NAD+ + H2O (R05051, EC 1.2.1.88). Catalysed by 1-pyrroline-5-carboxylate dehydrogenase: P5CDh1.
L-erythro-4-Hydroxyglutamate => (4R)-4-Hydroxy-2-oxoglutarate. L-erythro-4-Hydroxyglutamate + 2-Oxoglutarate <=> (4R)-4-Hydroxy-2-oxoglutarate + L-Glutamate (R05052, EC 2.6.1.1). Catalysed by aspartate aminotransferase, cytoplasmic: Got1 (111243418); aspartate aminotransferase, mitochondrial: Got2 (111245562).
L-1-Pyrroline-3-hydroxy-5-carboxylate => L-erythro-4-Hydroxyglutamate. L-1-Pyrroline-3-hydroxy-5-carboxylate + NAD+ + 2 H2O <=> L-erythro-4-Hydroxyglutamate + NADH + H+ (R04444, EC 1.2.1.88). Catalysed by 1-pyrroline-5-carboxylate dehydrogenase: P5CDh1.
L-1-Pyrroline-3-hydroxy-5-carboxylate => L-erythro-4-Hydroxyglutamate. L-1-Pyrroline-3-hydroxy-5-carboxylate + NADP+ + 2 H2O <=> L-erythro-4-Hydroxyglutamate + NADPH + H+ (R04445, EC 1.2.1.88). Catalysed by 1-pyrroline-5-carboxylate dehydrogenase: P5CDh1.

Modules complete in this genome
Polyamine biosynthesis, arginine => ornithine => putrescine (M00134)
GABA biosynthesis, eukaryotes, putrescine => GABA (M00135)
Proline biosynthesis, glutamate => proline (M00015)
Proline degradation, proline => glutamate (M00970)
Proline metabolism (M00972)
